Fatty acid beta-oxidation in Aphanomyces invadans

Class: Lipid metabolism. Proteins placed by automatic annotation (unreviewed entries).

Member: long-chain-acyl-CoA dehydrogenase (EC 1.3.8.8); medium-chain acyl-CoA dehydrogenase (EC 1.3.8.7). Genes: DYB32_006602 (A0A3R7CXX8)
  a long-chain 2,3-saturated fatty acyl-CoA + oxidized [electron-transfer flavoprotein] + H(+) = a long-chain (2E)-enoyl-CoA + reduced [electron-transfer flavoprotein] [RHEA:17721]
  a medium-chain 2,3-saturated fatty acyl-CoA + oxidized [electron-transfer flavoprotein] + H(+) = a medium-chain (2E)-enoyl-CoA + reduced [electron-transfer flavoprotein] [RHEA:14477]
Other members. Genes: DYB32_001334 (A0A3R6YFR9), DYB32_004632 (A0A3R7D101)
